# Aminoacyl-tRNA biosynthesis - Staphylococcus debuckii
KEGG pathway sdb00970
Organism: Staphylococcus debuckii (Prokaryotes > Bacteria > Bacilli > Staphylococcus)
Derived from the reference map by orthology, which does not show that the pathway is active here.
Class: Genetic Information Processing > Translation

Reactions
L-Tyrosine => L-Tyrosyl-tRNA(Tyr). ATP + L-Tyrosine + tRNA(Tyr) <=> AMP + Diphosphate + L-Tyrosyl-tRNA(Tyr) (R02918, EC 6.1.1.1). Catalysed by tyrosyl-tRNA synthetase: CNQ82_08475.
L-Alanine => L-Alanyl-tRNA. ATP + L-Alanine + tRNA(Ala) <=> AMP + Diphosphate + L-Alanyl-tRNA (R03038, EC 6.1.1.7). Catalysed by alanyl-tRNA synthetase: CNQ82_07980.
L-Arginine => L-Arginyl-tRNA(Arg). ATP + L-Arginine + tRNA(Arg) <=> AMP + Diphosphate + L-Arginyl-tRNA(Arg) (R03646, EC 6.1.1.19). Catalysed by arginyl-tRNA synthetase: CNQ82_12690.
L-Asparagine => L-Asparaginyl-tRNA(Asn). ATP + L-Asparagine + tRNA(Asn) <=> AMP + Diphosphate + L-Asparaginyl-tRNA(Asn) (R03648, EC 6.1.1.22). Catalysed by asparaginyl-tRNA synthetase: CNQ82_07280.
L-Asparaginyl-tRNA(Asn) => L-Aspartyl-tRNA(Asn). L-Asparaginyl-tRNA(Asn) + L-Glutamate + Orthophosphate + ADP <=> L-Aspartyl-tRNA(Asn) + L-Glutamine + ATP + H2O (R04212, EC 6.3.5.6). Catalysed by aspartyl-tRNA(Asn)/glutamyl-tRNA(Gln) amidotransferase subunit A: gatA (CNQ82_09335); aspartyl-tRNA(Asn)/glutamyl-tRNA(Gln) amidotransferase subunit B: gatB (CNQ82_09330); aspartyl-tRNA(Asn)/glutamyl-tRNA(Gln) amidotransferase subunit C: gatC (CNQ82_09340).
L-Cysteine => L-Cysteinyl-tRNA(Cys). ATP + L-Cysteine + tRNA(Cys) <=> AMP + Diphosphate + L-Cysteinyl-tRNA(Cys) (R03650, EC 6.1.1.16). Catalysed by cysteinyl-tRNA synthetase: CNQ82_00075, CNQ82_13040.
L-Glutamate => L-Glutamyl-tRNA(Gln). ATP + L-Glutamate + tRNA(Gln) <=> AMP + Diphosphate + L-Glutamyl-tRNA(Gln) (R03651, EC 6.1.1.24). Catalysed by nondiscriminating glutamyl-tRNA synthetase: CNQ82_00085, CNQ82_13050.
Glutaminyl-tRNA => L-Glutamyl-tRNA(Gln). Glutaminyl-tRNA + L-Glutamate + Orthophosphate + ADP <=> L-Glutamyl-tRNA(Gln) + L-Glutamine + ATP + H2O (R03905, EC 6.3.5.7). Catalysed by aspartyl-tRNA(Asn)/glutamyl-tRNA(Gln) amidotransferase subunit A: gatA; aspartyl-tRNA(Asn)/glutamyl-tRNA(Gln) amidotransferase subunit B: gatB; aspartyl-tRNA(Asn)/glutamyl-tRNA(Gln) amidotransferase subunit C: gatC.
Glycine => Glycyl-tRNA(Gly). ATP + Glycine + tRNA(Gly) <=> AMP + Diphosphate + Glycyl-tRNA(Gly) (R03654, EC 6.1.1.14). Catalysed by glycyl-tRNA synthetase: CNQ82_07770.
L-Histidine => L-Histidyl-tRNA(His). ATP + L-Histidine + tRNA(His) <=> AMP + Diphosphate + L-Histidyl-tRNA(His) (R03655, EC 6.1.1.21). Catalysed by histidyl-tRNA synthetase: CNQ82_08040.
L-Isoleucine => L-Isoleucyl-tRNA(Ile). ATP + L-Isoleucine + tRNA(Ile) <=> AMP + Diphosphate + L-Isoleucyl-tRNA(Ile) (R03656, EC 6.1.1.5). Catalysed by isoleucyl-tRNA synthetase: CNQ82_05860.
L-Leucine => L-Leucyl-tRNA. ATP + L-Leucine + tRNA(Leu) <=> AMP + Diphosphate + L-Leucyl-tRNA (R03657, EC 6.1.1.4). Catalysed by leucyl-tRNA synthetase: CNQ82_08610.
L-Lysine => L-Lysyl-tRNA. ATP + L-Lysine + tRNA(Lys) <=> AMP + Diphosphate + L-Lysyl-tRNA (R03658, EC 6.1.1.6). Catalysed by lysyl-tRNA synthetase, class II: lysS (CNQ82_00240).
L-Methionine => L-Methionyl-tRNA. ATP + L-Methionine + tRNA(Met) <=> AMP + Diphosphate + L-Methionyl-tRNA (R03659, EC 6.1.1.10). Catalysed by methionyl-tRNA synthetase: metG (CNQ82_00390).
L-Methionyl-tRNA + 10-Formyltetrahydrofolate <=> Tetrahydrofolate + N-Formylmethionyl-tRNA (R03940, EC 2.1.2.9). Catalysed by methionyl-tRNA formyltransferase: CNQ82_06045.
L-Phenylalanine => L-Phenylalanyl-tRNA(Phe). ATP + L-Phenylalanine + tRNA(Phe) <=> AMP + Diphosphate + L-Phenylalanyl-tRNA(Phe) (R03660, EC 6.1.1.20). Catalysed by phenylalanyl-tRNA synthetase alpha chain: CNQ82_05515; phenylalanyl-tRNA synthetase beta chain: CNQ82_05520.
L-Proline => L-Prolyl-tRNA(Pro). ATP + L-Proline + tRNA(Pro) <=> AMP + Diphosphate + L-Prolyl-tRNA(Pro) (R03661, EC 6.1.1.15). Catalysed by prolyl-tRNA synthetase: CNQ82_06345.
L-Serine => L-Seryl-tRNA(Ser). ATP + L-Serine + tRNA(Ser) <=> AMP + Diphosphate + L-Seryl-tRNA(Ser) (R03662, EC 6.1.1.11). Catalysed by seryl-tRNA synthetase: CNQ82_01060.
L-Threonine => L-Threonyl-tRNA(Thr). ATP + L-Threonine + tRNA(Thr) <=> AMP + Diphosphate + L-Threonyl-tRNA(Thr) (R03663, EC 6.1.1.3). Catalysed by threonyl-tRNA synthetase: thrS (CNQ82_08250), thrS (CNQ82_12580).
L-Tryptophan => L-Tryptophanyl-tRNA(Trp). ATP + L-Tryptophan + tRNA(Trp) <=> AMP + Diphosphate + L-Tryptophanyl-tRNA(Trp) (R03664, EC 6.1.1.2). Catalysed by tryptophanyl-tRNA synthetase: trpS (CNQ82_04725).
L-Valine => L-Valyl-tRNA(Val). ATP + L-Valine + tRNA(Val) <=> AMP + Diphosphate + L-Valyl-tRNA(Val) (R03665, EC 6.1.1.9). Catalysed by valyl-tRNA synthetase: CNQ82_08155.
L-Aspartate => L-Aspartyl-tRNA(Asp). tRNA(Asp) + L-Aspartate + ATP <=> L-Aspartyl-tRNA(Asp) + Diphosphate + AMP (R05577, EC 6.1.1.12). Catalysed by aspartyl-tRNA synthetase: aspS (CNQ82_08035).
L-Glutamate => L-Glutamyl-tRNA(Glu). tRNA(Glu) + L-Glutamate + ATP <=> L-Glutamyl-tRNA(Glu) + Diphosphate + AMP (R05578, EC 6.1.1.24). Catalysed by nondiscriminating glutamyl-tRNA synthetase: CNQ82_00085, CNQ82_13050.
L-Serine => L-Seryl-tRNA(Sec). ATP + L-Serine + tRNA(Sec) <=> AMP + Diphosphate + L-Seryl-tRNA(Sec) (R08218, EC 6.1.1.11). Catalysed by seryl-tRNA synthetase: CNQ82_01060.

Other genes on the map
CNQ82_00195: tRNA-Ala [K14218]
CNQ82_09080: tRNA-Ala [K14218]
CNQ82_09135: tRNA-Ala [K14218]
CNQ82_00205: tRNA-Arg [K14219]
CNQ82_03780: tRNA-Arg [K14219]
CNQ82_05745: tRNA-Arg [K14219]
CNQ82_09090: tRNA-Arg [K14219]
CNQ82_04940: tRNA-Asn [K14220]
CNQ82_08795: tRNA-Asn [K14220]
CNQ82_10280: tRNA-Asn [K14220]
CNQ82_01110: tRNA-Asp [K14221]
CNQ82_08815: tRNA-Asp [K14221]
CNQ82_09055: tRNA-Asp [K14221]
CNQ82_09020: tRNA-Cys [K14222]
CNQ82_09025: tRNA-Gln [K14223]
CNQ82_10260: tRNA-Gln [K14223]
CNQ82_01105: tRNA-Glu [K14224]
CNQ82_08790: tRNA-Glu [K14224]
CNQ82_10275: tRNA-Glu [K14224]
CNQ82_00215: tRNA-Gly [K14225]
CNQ82_08800: tRNA-Gly [K14225]
CNQ82_09010: tRNA-Gly [K14225]
CNQ82_09015: tRNA-Gly [K14225]
CNQ82_09100: tRNA-Gly [K14225]
CNQ82_09745: tRNA-Gly [K14225]
CNQ82_08805: tRNA-His [K14226]
CNQ82_09030: tRNA-His [K14226]
CNQ82_00170: tRNA-Ile [K14227]
CNQ82_09140: tRNA-Ile [K14227]
CNQ82_00210: tRNA-Leu [K14228]
CNQ82_09005: tRNA-Leu [K14228]
CNQ82_09095: tRNA-Leu [K14228]
CNQ82_09105: tRNA-Leu [K14228]
CNQ82_09750: tRNA-Leu [K14228]
CNQ82_00220: tRNA-Lys [K14229]
CNQ82_09110: tRNA-Lys [K14229]
CNQ82_10255: tRNA-Lys [K14229]
CNQ82_08820: tRNA-Met [K14230]
CNQ82_09060: tRNA-Met [K14230]
CNQ82_09070: tRNA-Met [K14230]
CNQ82_09075: tRNA-Met [K14230]
CNQ82_08810: tRNA-Phe [K14231]
CNQ82_09050: tRNA-Phe [K14231]
CNQ82_00200: tRNA-Pro [K14232]
CNQ82_09085: tRNA-Pro [K14232]
CNQ82_00560: tRNA-Ser [K14233]
CNQ82_02530: tRNA-Ser [K14233]
CNQ82_02565: tRNA-Ser [K14233]
CNQ82_04935: tRNA-Ser [K14233]
CNQ82_08785: tRNA-Ser [K14233]
CNQ82_09065: tRNA-Ser [K14233]
CNQ82_00225: tRNA-Thr [K14234]
CNQ82_09045: tRNA-Thr [K14234]
CNQ82_09115: tRNA-Thr [K14234]
CNQ82_09035: tRNA-Trp [K14235]
CNQ82_09040: tRNA-Tyr [K14236]
CNQ82_10265: tRNA-Tyr [K14236]
CNQ82_00230: tRNA-Val [K14237]
CNQ82_09120: tRNA-Val [K14237]
CNQ82_10270: tRNA-Val [K14237]
